# Citrate cycle (TCA cycle) - Erythrobacter aureus
KEGG pathway err00020
Organism: Erythrobacter aureus (Prokaryotes > Bacteria > Alphaproteobacteria > Erythrobacter)
The steps and any description are KEGG's general ones. This genome's genes are matched to them by orthology.
Only part of this genome's gene assignments is listed here.
Class: Metabolism > Carbohydrate metabolism

## Citrate cycle (TCA cycle, Krebs cycle) (module M00009, complete in this genome)
1. Acetyl-CoA + Oxaloacetate <=> Citrate. Citrate + CoA <=> Acetyl-CoA + H2O + Oxaloacetate (R00351, EC 2.3.3.1). Catalysed by citrate synthase: DVR09_10175.
2. Citrate <=> Isocitrate. Citrate <=> cis-Aconitate + H2O (R01325, EC 4.2.1.3). Catalysed by aconitate hydratase A / 2-methylisocitrate dehydratase: acnA (DVR09_04230). Then: Isocitrate <=> cis-Aconitate + H2O (R01900, EC 4.2.1.3). Catalysed by aconitate hydratase A / 2-methylisocitrate dehydratase: acnA. Alternatively: Citrate <=> Isocitrate (R01324, EC 4.2.1.3). Catalysed by aconitate hydratase A / 2-methylisocitrate dehydratase: acnA.
3. Isocitrate => 2-Oxoglutarate. Isocitrate + NADP+ <=> Oxalosuccinate + NADPH + H+ (R01899, EC 1.1.1.42). Catalysed by isocitrate dehydrogenase: DVR09_11420. Then: Oxalosuccinate <=> 2-Oxoglutarate + CO2 (R00268, EC 1.1.1.42). Catalysed by isocitrate dehydrogenase: DVR09_11420. Alternatively: Isocitrate + NADP+ <=> 2-Oxoglutarate + CO2 + NADPH + H+ (R00267, EC 1.1.1.42). Catalysed by isocitrate dehydrogenase: DVR09_11420.
4. 2-Oxoglutarate + Enzyme N6-(lipoyl)lysine => [Dihydrolipoyllysine-residue succinyltransferase] S-succinyldihydrolipoyllysine. Reaction R00621 then R03316 or R01700.
5. [Dihydrolipoyllysine-residue succinyltransferase] S-succinyldihydrolipoyllysine <=> Succinyl-CoA + Enzyme N6-(dihydrolipoyl)lysine. Succinyl-CoA + Enzyme N6-(dihydrolipoyl)lysine <=> CoA + [Dihydrolipoyllysine-residue succinyltransferase] S-succinyldihydrolipoyllysine (R02570, EC 2.3.1.61). Catalysed by 2-oxoglutarate dehydrogenase E2 component (dihydrolipoamide succinyltransferase): DVR09_11700.
6. Enzyme N6-(dihydrolipoyl)lysine <=> Enzyme N6-(lipoyl)lysine. Enzyme N6-(dihydrolipoyl)lysine + NAD+ <=> Enzyme N6-(lipoyl)lysine + NADH + H+ (R07618, EC 1.8.1.4). Catalysed by dihydrolipoyl dehydrogenase: lpdA (DVR09_09860), lpdA (DVR09_11710).
Alternative to steps 4-5: 2-Oxoglutarate <=> Succinyl-CoA. 2 Reduced ferredoxin + Succinyl-CoA + CO2 + 2 H+ <=> 2 Oxidized ferredoxin + 2-Oxoglutarate + CoA (R01197, EC 1.2.7.11, 1.2.7.3). Catalysed by 2-oxoglutarate/2-oxoacid ferredoxin oxidoreductase subunit alpha: DVR09_10635; 2-oxoglutarate/2-oxoacid ferredoxin oxidoreductase subunit beta: DVR09_10630.
7. Succinyl-CoA <=> Succinate. ATP + Succinate + CoA <=> ADP + Orthophosphate + Succinyl-CoA (R00405, EC 6.2.1.5). Catalysed by succinyl-CoA synthetase alpha subunit: DVR09_11690; succinyl-CoA synthetase beta subunit: DVR09_03065.
8. Succinate <=> Fumarate. Quinone + Succinate <=> Hydroquinone + Fumarate (R02164, EC 1.3.5.1). Catalysed by succinate dehydrogenase flavoprotein subunit: DVR09_10735; succinate dehydrogenase iron-sulfur subunit: DVR09_10390; succinate dehydrogenase cytochrome b subunit: sdhC (DVR09_10745); succinate dehydrogenase membrane anchor subunit: sdhD (DVR09_10740).
9. Fumarate <=> (S)-Malate. (S)-Malate <=> Fumarate + H2O (R01082, EC 4.2.1.2). Catalysed by fumarate hydratase, class I: DVR09_02605.
10. (S)-Malate <=> Oxaloacetate. (S)-Malate + NAD+ <=> Oxaloacetate + NADH + H+ (R00342, EC 1.1.1.37). Catalysed by malate dehydrogenase: mdh (DVR09_11685).

## Pyruvate oxidation, pyruvate => acetyl-CoA (module M00307, complete in this genome)
1. Pyruvate + Thiamin diphosphate => 2-(alpha-Hydroxyethyl)thiamine diphosphate. Pyruvate + Thiamin diphosphate <=> 2-(alpha-Hydroxyethyl)thiamine diphosphate + CO2 (R00014, EC 1.2.4.1). Catalysed by pyruvate dehydrogenase E1 component subunit alpha: pdhA (DVR09_10050); pyruvate dehydrogenase E1 component subunit beta: DVR09_10045; pyruvate dehydrogenase E1 component: DVR09_00580.
2. 2-(alpha-Hydroxyethyl)thiamine diphosphate + Enzyme N6-(lipoyl)lysine <=> [Dihydrolipoyllysine-residue acetyltransferase] S-acetyldihydrolipoyllysine + Thiamin diphosphate (R03270, EC 1.2.4.1). Catalysed by pyruvate dehydrogenase E1 component subunit alpha: pdhA; pyruvate dehydrogenase E1 component subunit beta: DVR09_10045; pyruvate dehydrogenase E1 component: DVR09_00580.
3. [Dihydrolipoyllysine-residue acetyltransferase] S-acetyldihydrolipoyllysine <=> Acetyl-CoA + Enzyme N6-(dihydrolipoyl)lysine. Acetyl-CoA + Enzyme N6-(dihydrolipoyl)lysine <=> CoA + [Dihydrolipoyllysine-residue acetyltransferase] S-acetyldihydrolipoyllysine (R02569, EC 2.3.1.12). Catalysed by pyruvate dehydrogenase E2 component (dihydrolipoyllysine-residue acetyltransferase): DVR09_00585, DVR09_09840.
Alternative to steps 1-3: Pyruvate => Acetyl-CoA. Pyruvate + CoA + NAD+ <=> Acetyl-CoA + CO2 + NADH + H+ (R00209, EC 1.2.1.104). Catalysed by pyruvate dehydrogenase E1 component subunit alpha: pdhA; pyruvate dehydrogenase E1 component subunit beta: DVR09_10045; pyruvate dehydrogenase E1 component: DVR09_00580; dihydrolipoyl dehydrogenase: lpdA; pyruvate dehydrogenase E2 component (dihydrolipoyllysine-residue acetyltransferase): DVR09_00585, DVR09_09840. Alternatively: 2 Reduced ferredoxin + Acetyl-CoA + CO2 + 2 H+ <=> 2 Oxidized ferredoxin + Pyruvate + CoA (R01196, EC 1.2.7.11). Catalysed by 2-oxoglutarate/2-oxoacid ferredoxin oxidoreductase subunit alpha: DVR09_10635; 2-oxoglutarate/2-oxoacid ferredoxin oxidoreductase subunit beta: DVR09_10630.
4. Enzyme N6-(dihydrolipoyl)lysine <=> Enzyme N6-(lipoyl)lysine. Reaction R07618 (lpdA), as in step 6 of module M00009.

## Further reactions
Oxaloacetate => Phosphoenolpyruvate. ATP + Oxaloacetate <=> ADP + Phosphoenolpyruvate + CO2 (R00341, EC 4.1.1.49). Catalysed by phosphoenolpyruvate carboxykinase (ATP): DVR09_06595.
Pyruvate => Oxaloacetate. ATP + Pyruvate + HCO3- <=> ADP + Orthophosphate + Oxaloacetate (R00344, EC 6.4.1.1). Catalysed by pyruvate carboxylase subunit A: DVR09_01150.

## Modules complete in this genome
Citrate cycle, first carbon oxidation, oxaloacetate => 2-oxoglutarate (M00010)
Citrate cycle, second carbon oxidation, 2-oxoglutarate => oxaloacetate (M00011)
Gluconeogenesis, oxaloacetate => fructose-6P (M00003)
Citrate cycle (TCA cycle, Krebs cycle) (M00009)
Pyruvate oxidation, pyruvate => acetyl-CoA (M00307)
